Protein export - Stanieria cyanosphaera
KEGG pathway scs03060
Organism: Stanieria cyanosphaera (Prokaryotes > Bacteria > Cyanobacteriota > Stanieria)
Derived from the reference map by orthology, which does not show that the pathway is active here.
Class: Genetic Information Processing > Folding, sorting and degradation

[Genes]
- Sta7437_4084: protein translocase subunit secY/sec61 alpha [K03076]
- Sta7437_1752: preprotein translocase, SecE subunit [K03073]
- Sta7437_2793: preprotein translocase, SecG subunit [K03075]
- Sta7437_3628: protein-export membrane protein SecD [K03072]
- Sta7437_3627: protein translocase subunit secF [K03074]
- Sta7437_2499: membrane protein insertase, YidC/Oxa1 family [K03217]
- Sta7437_3213: Protein translocase subunit secA [K03070; EC 7.4.2.8]
- Sta7437_1534: signal recognition particle subunit FFH/SRP54 (srp54) [K03106; EC 3.6.5.4]
- Sta7437_R0022: RNA component of signal recognition particle [K01983]
- Sta7437_2326: signal recognition particle-docking protein FtsY [K03110]
- Sta7437_2164: arsenite efflux ATP-binding protein ArsA [K01551; EC 7.3.2.7, 7.3.-.-]
- Sta7437_0328: Sec-independent protein translocase protein tatA/E-like protein [K03116]
- Sta7437_1516: Sec-independent protein translocase protein tatA/E-like protein [K03116]
- Sta7437_2789: Sec-independent protein translocase, TatC subunit [K03118]
- Sta7437_1117: signal peptidase I [K03100; EC 3.4.21.89]
- Sta7437_1520: signal peptidase I [K03100; EC 3.4.21.89]
- Sta7437_4122: Lipoprotein signal peptidase [K03101; EC 3.4.23.36]
